Transport in Arachidicoccus rhizosphaerae Vu 144
Subsystem of EMBL GEMs Arachidicoccus rhizosphaerae Vu 144, a genome-scale metabolic model of Arachidicoccus rhizosphaerae Vu 144. It holds 57 reactions and 29 genes.
The model file names no subsystems; reactions are grouped by the subsystem or pathway that their identifiers have in BiGG, VMH, KEGG or MetaCyc, so a group may be only a fragment of its pathway.

1. 2 Phosphoglycolate transport inout via proton symport
   H+ [extracellular space] + 2-Phosphoglycolate [extracellular space] <-> 2-Phosphoglycolate [cytosol] + H+ [cytosol]

2. Adenosine transport in via proton symport
   Adenosine [extracellular space] + H+ [extracellular space] -> Adenosine [cytosol] + H+ [cytosol]
   Genes: WP_091393926.1

3. L-arabinose transport via proton symport
   L-Arabinose [extracellular space] + H+ [extracellular space] <-> L-Arabinose [cytosol] + H+ [cytosol]
   Genes: WP_091395552.1

4. L aspartate reversible transport via proton symport
   L-Aspartate [extracellular space] + H+ [extracellular space] <-> L-Aspartate [cytosol] + H+ [cytosol]
   Genes: WP_091394440.1

5. Calcium transport inout via proton antiporter
   Calcium [cytosol] + H+ [extracellular space] <-> H+ [cytosol] + Calcium [extracellular space]
   Genes: WP_091392726.1

6. Cadmium transport out via ABC system, EC 3.6.3.46
   ATP [cytosol] + Cadmium [cytosol] + H2O [cytosol] -> ADP [cytosol] + H+ [cytosol] + Phosphate [cytosol] + Cadmium [extracellular space]
   Genes: WP_091401249.1

7. Cadminum transport out via antiport
   Cadmium [cytosol] + H+ [extracellular space] + Potassium [extracellular space] -> H+ [cytosol] + Potassium [cytosol] + Cadmium [extracellular space]
   Genes: WP_091395330.1

8. Choline sulfate transport in via ABC system
   ATP [cytosol] + H2O [cytosol] + Choline sulfate [extracellular space] -> ADP [cytosol] + H+ [cytosol] + Phosphate [cytosol] + Choline sulfate [cytosol]

9. Citrate transport in via Ni complex
   Citrate [extracellular space] + H+ [extracellular space] + Nickel [extracellular space] -> Citrate [cytosol] + H+ [cytosol] + Nickel [cytosol]

10. Cobalt (Co+2) transport via diffusion (extracellular to cytoplasm)
   Co2+ [cytosol] <-> Co2+ [extracellular space]
   Genes: WP_091395457.1

11. Cytidine transport in via proton symport
   Cytidine [extracellular space] + H+ [extracellular space] -> Cytidine [cytosol] + H+ [cytosol]
   Genes: WP_091393926.1

12. Diacetyl transport out via proton antiport
   H+ [extracellular space] + Diacetyl [cytosol] -> H+ [cytosol] + Diacetyl [extracellular space]

13. Iron (II) transport via ABC system
   ATP [cytosol] + H2O [cytosol] + Fe2+ [extracellular space] -> ADP [cytosol] + Fe2+ [cytosol] + H+ [cytosol] + Phosphate [cytosol]
   Genes: WP_091391922.1 or WP_091393348.1 or WP_091399434.1 or (WP_091391922.1 and WP_091392215.1)

14. Iron  III  dicitrate transport via ABC system
   ATP [cytosol] + H2O [cytosol] + 2 Citrate [extracellular space] + Fe3+ [extracellular space] -> ADP [cytosol] + 2 Citrate [cytosol] + Fe3+ [cytosol] + H+ [cytosol] + Phosphate [cytosol]
   Genes: WP_091399197.1

15. Formate transport in via proton symport
   Formate [extracellular space] + H+ [extracellular space] -> Formate [cytosol] + H+ [cytosol]
   Genes: WP_091392563.1

16. Fumarate reversible transport via symport
   Fumarate [extracellular space] + H+ [extracellular space] <-> Fumarate [cytosol] + H+ [cytosol]
   Genes: WP_091399003.1

17. D galactose transport in via proton symport
   D-Galactose [extracellular space] + H+ [extracellular space] -> D-Galactose [cytosol] + H+ [cytosol]
   Genes: WP_091393912.1 or WP_091395552.1

18. Galactitol transport via PEP:Pyr PTS
   Phosphoenolpyruvate [cytosol] + Galactitol [extracellular space] -> Galactitol 1-phosphate [cytosol] + Pyruvate [cytosol]

19. D-galacturonate transport via proton symport, reversible
   D-Galacturonate [extracellular space] + H+ [extracellular space] <-> D-Galacturonate [cytosol] + H+ [cytosol]
   Genes: WP_091399693.1

20. D gluconate transport via proton symport
   H+ [extracellular space] + D Gluconate [extracellular space] -> H+ [cytosol] + D Gluconate [cytosol]
   Genes: WP_091400169.1

21. D-gluconate transport via proton symport, reversible
   D-Gluconate [extracellular space] + H+ [extracellular space] <-> D-Gluconate [cytosol] + H+ [cytosol]
   Genes: WP_091400169.1

22. D-glucuronate transport via proton symport, reversible
   D-Glucuronate [extracellular space] + H+ [extracellular space] <-> D-Glucuronate [cytosol] + H+ [cytosol]
   Genes: WP_091399693.1

23. Glucan transport via ATP transporter
   ATP [cytosol] + H2O [cytosol] + Beta-1,3/1,4-glucan (Barley, n=6, Glc beta1->3,4 Glc) [extracellular space] -> ADP [cytosol] + H+ [cytosol] + Phosphate [cytosol] + Beta-1,3/1,4-glucan (Barley, n=6, Glc beta1->3,4 Glc) [cytosol]

24. Glucan transport via ATP transporter
   ATP [cytosol] + H2O [cytosol] + Beta-1,3/1,4-glucan (Barley, n=4, Glc beta1->3,4 Glc) [extracellular space] -> ADP [cytosol] + H+ [cytosol] + Phosphate [cytosol] + Beta-1,3/1,4-glucan (Barley, n=4, Glc beta1->3,4 Glc) [cytosol]

25. L glutamate transport via proton symport  reversible
   L-Glutamate [extracellular space] + H+ [extracellular space] <-> L-Glutamate [cytosol] + H+ [cytosol]
   Genes: WP_091394440.1

26. Na+/glutamate symport
   L-Glutamate [extracellular space] + Sodium [extracellular space] -> L-Glutamate [cytosol] + Sodium [cytosol]
   Genes: WP_091394440.1

27. Glycerol transport via uniport (facilitated diffusion)
   Glycerol [extracellular space] -> Glycerol [cytosol]
   Genes: WP_091400829.1

28. Hexadecanoate transport via proton symport
   H+ [periplasm] + Hexadecanoate (n-C16:0) [periplasm] -> H+ [cytosol] + Hexadecanoate (n-C16:0) [cytosol]
   Genes: WP_091393797.1

29. Inosine transport in via proton symport
   H+ [extracellular space] + Inosine [extracellular space] -> H+ [cytosol] + Inosine [cytosol]
   Genes: WP_091393926.1

30. Inositol transport in via proton symport
   H+ [extracellular space] + Myo-Inositol [extracellular space] <-> H+ [cytosol] + Myo-Inositol [cytosol]

31. Potassium transport via uniport (facilitated diffusion)
   Potassium [extracellular space] -> Potassium [cytosol]
   Genes: WP_091395348.1

32. Laminoribiose transport via ABC-transporter
   ATP [cytosol] + H2O [cytosol] + Laminaribiose [extracellular space] -> ADP [cytosol] + H+ [cytosol] + Phosphate [cytosol] + Laminaribiose [cytosol]

33. L malate reversible transport via proton symport
   H+ [extracellular space] + L-Malate [extracellular space] <-> H+ [cytosol] + L-Malate [cytosol]
   Genes: WP_091399003.1

34. Na+/malate symporter
   L-Malate [extracellular space] + Sodium [extracellular space] -> L-Malate [periplasm] + Sodium [periplasm]

35. Maltose transport via ABC system, EC 3.6.3.19
   ATP [cytosol] + H2O [cytosol] + Maltose [extracellular space] -> ADP [cytosol] + H+ [cytosol] + Maltose [cytosol] + Phosphate [cytosol]

36. Mannotetraose transport via ABC transporter
   ATP [cytosol] + H2O [cytosol] + Mannotetraose [extracellular space] -> ADP [cytosol] + H+ [cytosol] + Phosphate [cytosol] + Mannotetraose [cytosol]

37. Magnesium transport in/out via permease (no H+)
   Magnesium [extracellular space] -> Magnesium [cytosol]
   Genes: WP_091393158.1 or WP_091395457.1

38. Manganese transport in via proton symport
   H+ [extracellular space] + Mn2+ [extracellular space] -> H+ [cytosol] + Mn2+ [cytosol]
   Genes: WP_091394520.1

39. Sodium proton antiporter (H:NA is 2)
   Sodium [cytosol] + 2 H+ [extracellular space] -> 2 H+ [cytosol] + Sodium [extracellular space]
   Genes: WP_091396865.1

40. Ammonia ireversible transport (periplasm)
   H+ [periplasm] + Ammonium [periplasm] -> H+ [cytosol] + Ammonium [cytosol]
   Genes: WP_091401356.1

41. Phosphate transport via ABC system, EC 3.6.3.27
   ATP [cytosol] + H2O [cytosol] + Phosphate [extracellular space] -> ADP [cytosol] + H+ [cytosol] + 2 Phosphate [cytosol]
   Genes: WP_091395517.1

42. Raffinose transport in via proton symport
   H+ [extracellular space] + Raffinose [extracellular space] -> H+ [cytosol] + Raffinose [cytosol]

43. Sulfate transport in via proton symport
   H+ [extracellular space] + Sulfate [extracellular space] -> H+ [cytosol] + Sulfate [cytosol]
   Genes: WP_091394554.1

44. Spermidine transport via ABC system, EC 3.6.3.31
   ATP [cytosol] + H2O [cytosol] + Spermidine [extracellular space] -> ADP [cytosol] + H+ [cytosol] + Phosphate [cytosol] + Spermidine [cytosol]

45. Sulfur diffusion
   Sulfur [extracellular space] <-> Sulfur [cytosol]
   Genes: none (spontaneous)

46. Sucrose transport via PEP:Pyr PTS
   Phosphoenolpyruvate [cytosol] + Sucrose [extracellular space] -> Pyruvate [cytosol] + Sucrose 6-phosphate [cytosol]

47. Thymidine transport in via proton symport
   H+ [extracellular space] + Thymidine [extracellular space] -> H+ [cytosol] + Thymidine [cytosol]
   Genes: WP_091393926.1

48. Trehalose transport via PEP:Pyr PTS, EC 2.7.1.69
   Phosphoenolpyruvate [cytosol] + Trehalose [extracellular space] -> Pyruvate [cytosol] + Alpha,alpha'-Trehalose 6-phosphate [cytosol]

49. Tetradecanoate transport via proton symport
   H+ [periplasm] + Tetradecanoate (n-C14:0) [periplasm] -> H+ [cytosol] + Tetradecanoate (n-C14:0) [cytosol]

50. Xylotriose ABC transport
   ATP [cytosol] + H2O [cytosol] + Xylotriose [extracellular space] -> ADP [cytosol] + H+ [cytosol] + Phosphate [cytosol] + Xylotriose [cytosol]

51. Oligo-xylan ABC transport
   ATP [cytosol] + H2O [cytosol] + Xylan (4 backbone units, 1 glcur side chain) [extracellular space] -> ADP [cytosol] + H+ [cytosol] + Phosphate [cytosol] + Xylan (4 backbone units, 1 glcur side chain) [cytosol]

52. Xylobiose ABC transport
   ATP [cytosol] + H2O [cytosol] + Xylobiose [extracellular space] -> ADP [cytosol] + H+ [cytosol] + Phosphate [cytosol] + Xylobiose [cytosol]

53. D-xylose transport in via proton symport
   H+ [extracellular space] + D-Xylose [extracellular space] -> H+ [cytosol] + D-Xylose [cytosol]
   Genes: WP_091391892.1 or WP_091395552.1

54. Citrate transport in via Zn complex
   Citrate [extracellular space] + H+ [extracellular space] + Zinc [extracellular space] -> Citrate [cytosol] + H+ [cytosol] + Zinc [cytosol]

55. Zinc transport out via antiport
   Zinc [cytosol] + H+ [extracellular space] + Potassium [extracellular space] -> H+ [cytosol] + Potassium [cytosol] + Zinc [extracellular space]
   Genes: WP_091395330.1

56. Copper transport via ABC system, EC 3.6.3.4
   ATP [cytosol] + H2O [cytosol] + Cu2+ [extracellular space] -> ADP [cytosol] + Cu2+ [cytosol] + H+ [cytosol] + Phosphate [cytosol]

57. Copper export via ATPase, EC 3.6.3.4
   ATP [cytosol] + Cu2+ [cytosol] + H2O [cytosol] -> ADP [cytosol] + H+ [cytosol] + Phosphate [cytosol] + Cu2+ [extracellular space]
   Genes: WP_091395324.1 or WP_091401254.1

Genes: WP_091393926.1, WP_091395552.1, WP_091394440.1, WP_091392726.1, WP_091401249.1, WP_091395330.1, WP_091395457.1, WP_091395324.1, WP_091401254.1, WP_091391922.1, WP_091393348.1, WP_091399434.1, WP_091392215.1, WP_091399197.1, WP_091392563.1, WP_091399003.1, WP_091393912.1, WP_091399693.1, WP_091400169.1, WP_091400829.1, WP_091393797.1, WP_091395348.1, WP_091393158.1, WP_091394520.1, WP_091396865.1, WP_091401356.1, WP_091395517.1, WP_091394554.1, WP_091391892.1